# RNA degradation - Janibacter indicus
KEGG pathway jte03018
Organism: Janibacter indicus (Prokaryotes > Bacteria > Actinomycetota > Janibacter)
Genes are placed on KEGG's reference pathway by orthology. The organism may not use every step.
Class: Genetic Information Processing > Folding, sorting and degradation

[Genes]
ASJ30_05505: ribonuclease [K08300; EC 3.1.26.12]
eno (ASJ30_12220): enolase [K01689; EC 4.2.1.11]
ASJ30_10200: polyribonucleotide nucleotidyltransferase [K00962; EC 2.7.7.8]
ASJ30_04530: cold-shock protein [K05592; EC 5.6.2.7]
ASJ30_10490: recombinase RecQ [K03654; EC 5.6.2.4]
ASJ30_04180: transcription termination factor Rho [K03628]
ASJ30_10135: ribonuclease [K12574; EC 3.1.-.-]
dnaK (ASJ30_14435): Fe-S protein assembly chaperone HscA [K04043]
groEL (ASJ30_01815): molecular chaperone GroEL [K04077; EC 5.6.1.7]
groEL (ASJ30_12005): molecular chaperone GroEL [K04077; EC 5.6.1.7]
ASJ30_01480: polyphosphate kinase [K00937; EC 2.7.4.1]
ASJ30_15190: polyphosphate kinase [K22468; EC 2.7.4.34]
ASJ30_16275: CCA tRNA nucleotidyltransferase [K00974; EC 2.7.7.72, 3.1.3.-, 3.1.4.-]
